One subsystem of Gemmobacter-aquarius (paromita98/RECONSTRUCTION-OF-GENOME-SCALE-METABOLIC-MODEL), a genome-scale metabolic model of Paragemmobacter aquarius: 11 reactions.

- H+ + O2 + NADPH + Cholesterol → H2O + NADP + 20alpha-Hydroxycholesterol in the cytosol. Cholesterol:oxygen oxidoreductase (side-chain-cleaving) (EC 1.14.15.6), no gene assigned.
- H+ + O2 + NADPH + 20alpha-Hydroxycholesterol → H2O + NADP + 20alpha,22beta-Dihydroxycholesterol in the cytosol. 20alpha-Hydroxycholesterol:oxygen oxidoreductase (EC 1.14.15.6), no gene assigned.
- 2 H+ + O2 + 20alpha,22beta-Dihydroxycholesterol + 2 Reduced adrenodoxin → 2 H2O + Pregnenolone + Isohexanal + 2 Oxidized adrenodoxin in the cytosol. 20alpha,22beta-Dihydroxycholesterol,ferredoxin:oxygen oxidoreductase (side-chain-cleaving) (EC 1.14.15.6), no gene assigned.
- 2 H+ + O2 + 20alpha-Hydroxycholesterol + 2 Reduced adrenodoxin → H2O + 20alpha,22beta-Dihydroxycholesterol + 2 Oxidized adrenodoxin in the cytosol. 20alpha-Hydroxycholesterol:oxygen oxidoreductase (side-chain-cleaving) (EC 1.14.15.6), no gene assigned.
- H+ + O2 + NADPH + Cholesterol → H2O + NADP + 22beta-Hydroxycholesterol in the cytosol. rxn01965 (EC 1.14.15.6), no gene assigned.
- H+ + O2 + NADPH + 22beta-Hydroxycholesterol → H2O + NADP + 20alpha,22beta-Dihydroxycholesterol in the cytosol. 22-beta-hydroxycholesterol 20-alpha-hydroxylation (EC 1.14.15.6), no gene assigned.
- 2 H+ + O2 + 22beta-Hydroxycholesterol + 2 Reduced adrenodoxin → H2O + 20alpha,22beta-Dihydroxycholesterol + 2 Oxidized adrenodoxin in the cytosol. 22beta-Hydroxycholesterol:oxygen oxidoreductase (side-chain-cleaving) (EC 1.14.15.6), no gene assigned.
- 6 H+ + 3 O2 + Cholesterol + 6 Reduced adrenodoxin → 4 H2O + Pregnenolone + Isohexanal + 6 Oxidized adrenodoxin in the cytosol. Cholesterol,reduced-adrenal-ferredoxin:oxygen oxidoreductase (EC 1.14.15.6), no gene assigned.
- 2 H+ + O2 + Cholesterol + 2 Reduced adrenodoxin → H2O + 20alpha-Hydroxycholesterol + 2 Oxidized adrenodoxin in the cytosol. Cholesterol:oxygen oxidoreductase (side-chain-cleaving) (EC 1.14.15.6), no gene assigned.
- 2 H+ + O2 + Cholesterol + 2 Reduced adrenodoxin → H2O + 22beta-Hydroxycholesterol + 2 Oxidized adrenodoxin in the cytosol. rxn11562 (EC 1.14.15.6), no gene assigned.
- 4 H+ + 2 O2 + 4 Reduced adrenodoxin + 17alpha,20alpha-Dihydroxycholesterol → 3 H2O + Isohexanal + 4 Oxidized adrenodoxin + 17alpha-Hydroxypregnenolone in the cytosol. 17alpha,20alpha-Dihydroxycholesterol:oxygen oxidoreductase (side-chain-cleaving) (EC 1.14.15.6), no gene assigned.

Subsystem: pregnenolone biosynthesis